L-aspartate biosynthesis

Organism: Oryza punctata
Source: OpunctataCyc enzyme list, placed on PMN pathways by enzyme name (computationally predicted pathway/genome database)

Identifier: ASPARTATESYN-PWY
Synonyms: L-aspartate biosynthesis and degradation
Pathway class: L-aspartate Biosynthesis
Part of: superpathway of L-threonine biosynthesis; superpathway of L-isoleucine biosynthesis I
Linked pathways: L-aspartate -> L-homoserine biosynthesis -> NAD de novo biosynthesis I (from aspartate) -> Amino Acid Biosynthesis -> phosphopantothenate biosynthesis I; oxaloacetate -> TCA cycle I (prokaryotic)
Evidence in the reference record: experimental

Summary (from the reference record of this pathway):
In addition to be a building block for protein synthesis, aspartate, along with glutamate, glutamine, and asparagine are used to transport nitrogen through out the plant, and they represent 70% total free amino acids in Arabidopsis. Nitrogen is first assimilated from the soil into glutamine and glutamate via glutamine synthetase and glutamate synthase, and later into aspartate and asparagine via aspartate aminotransferase and asparagine synthetase. There are six genes in Arabidopsis that encode aspartate aminotransferase, two for the cytosolic isoform (ASP2 and ASP4), two (ASP5 and AtAAT) for the chloroplast, one (ASP1) for mitochondrial, and one (ASP3) for peroxisomal. ASP2 encodes the major cytosolic isoform. It is responsible for synthesizing the bulk of aspartate in the light, which supplies the precursor for asparagine synthesis in the dark[PMID 12068109]. The chloroplast, mitochondrial and peroxisomal isoforms, along with malate dehydrogenase, are predicted to be involved in shuttling reducing powers (NADH) between subcellular compartments via the malate-aspartate shuttle[PMID 16623902].

Reaction steps:
1. oxaloacetate + L-glutamate <=> L-aspartate + 2-oxoglutarate (EC 2.6.1.1; ASPAMINOTRANS-RXN)
   enzyme: aspartate transaminase, encoded by OPUNC01G30760, OPUNC01G30770, OPUNC01G37540, OPUNC02G09000, OPUNC02G33180, OPUNC06G16160

Genes (6): OPUNC01G30760, OPUNC01G30770, OPUNC01G37540, OPUNC02G09000, OPUNC02G33180, OPUNC06G16160
